Organism: Thalassotalea euphylliae. Proteins placed by automatic annotation (unreviewed entries).

Sub-pathway: acetoacetate and fumarate from L-phenylalanine
Step 1 of 6: phenylalanine 4-monooxygenase (EC 1.14.16.1). Genes: DXX94_17445 (A0A3E0U929)
  (6R)-L-erythro-5,6,7,8-tetrahydrobiopterin + L-phenylalanine + O2 = (4aS,6R)-4a-hydroxy-L-erythro-5,6,7,8-tetrahydrobiopterin + L-tyrosine [RHEA:20273]
Step 4 of 6: homogentisate 1,2-dioxygenase (EC 1.13.11.5). Genes: hmgA (DXX94_00110, A0A3E0TXT5)
  homogentisate + O2 = 4-maleylacetoacetate + H(+) [RHEA:15449]

Not placed at a step:
Other members. Genes: fahA (DXX94_00105, A0A3E0TXQ0)

Pathway: L-phenylalanine degradation (amino-acid degradation) in Thalassotalea euphylliae.
